Transferases: transferring alkyl or aryl groups, other than methyl groups (EC 2.5) in the metabolic network rhea_BORPE of Bordetella pertussis (strain Tohama I / ATCC BAA-589 / NCTC 13251)

- hydroxymethylbilane synthase: hydroxymethylbilane + 4 NH4(+) <=> 4 porphobilinogen + H2O [generic compartment 1]. Genes: BP2537. EC 2.5.1.61
- 3-phosphoshikimate 1-carboxyvinyltransferase: 3-phosphoshikimate + phosphoenolpyruvate <=> 5-O-(1-carboxyvinyl)-3-phosphoshikimate + phosphate [generic compartment 1]. Genes: BP0948. EC 2.5.1.19
- thiamine phosphate synthase: 4-amino-2-methyl-5-(diphosphooxymethyl)pyrimidine + 2 H(+) + 2-(2-carboxy-4-methylthiazol-5-yl)ethyl phosphate <=> diphosphate + CO2 + thiamine phosphate [generic compartment 1]. Genes: BP0316. EC 2.5.1.3
- 6,7-dimethyl-8-ribityllumazine synthase: 6,7-dimethyl-8-(1-D-ribityl)lumazine + H(+) + phosphate + 2 H2O <=> 5-amino-6-(D-ribitylamino)uracil + (2S)-2-hydroxy-3-oxobutyl phosphate [generic compartment 1]. Genes: BP3485. EC 2.5.1.78
- tRNA dimethylallyltransferase: adenosine(37) in tRNA + dimethylallyl diphosphate <=> N(6)-dimethylallyladenosine(37) in tRNA + diphosphate [generic compartment 1]. Genes: BP0243. EC 2.5.1.75
- phosphatidylglycerol--prolipoprotein diacylglyceryl transferase: L-cysteinyl-[prolipoprotein] + a 1,2-diacyl-sn-glycero-3-phospho-(1'-sn-glycerol) <=> an S-1,2-diacyl-sn-glyceryl-L-cysteinyl-[prolipoprotein] + sn-glycerol 1-phosphate [generic compartment 1]. Genes: BP3044. EC 2.5.1.145
- thiamine phosphate synthase: 4-amino-2-methyl-5-(diphosphooxymethyl)pyrimidine + H(+) + 4-methyl-5-(2-phosphooxyethyl)-thiazole <=> diphosphate + thiamine phosphate [generic compartment 1]. Genes: BP0316. EC 2.5.1.3
- thiamine phosphate synthase: 4-amino-2-methyl-5-(diphosphooxymethyl)pyrimidine + 2-[(2R,5Z)-2-carboxy-4-methylthiazol-5(2H)-ylidene]ethyl phosphate + 2 H(+) <=> diphosphate + CO2 + thiamine phosphate [generic compartment 1]. Genes: BP0316. EC 2.5.1.3
- heme o synthase: diphosphate + Fe(II)-heme o <=> (2E,6E)-farnesyl diphosphate + heme b + H2O [generic compartment 1]. Genes: BP3735. EC 2.5.1.141
- UDP-N-acetylglucosamine 1-carboxyvinyltransferase: UDP-N-acetyl-alpha-D-glucosamine + phosphoenolpyruvate <=> UDP-N-acetyl-3-O-(1-carboxyvinyl)-alpha-D-glucosamine + phosphate [generic compartment 1]. Genes: BP3766. EC 2.5.1.7
- 3-deoxy-8-phosphooctulonate synthase: D-arabinose 5-phosphate + phosphoenolpyruvate + H2O <=> 3-deoxy-alpha-D-manno-2-octulosonate-8-phosphate + phosphate [generic compartment 1]. Genes: BP2388. EC 2.5.1.55
- methionine adenosyltransferase: diphosphate + S-adenosyl-L-methionine + phosphate <=> ATP + L-methionine + H2O [generic compartment 1]. Genes: BP3071. EC 2.5.1.6
